Organism: Corynebacterium alimapuense. Proteins placed by automatic annotation (unreviewed entries).

Sub-pathway: 2-hydroxy-3-oxobutyl phosphate from D-ribulose 5-phosphate
Step 1 of 1: 3,4-dihydroxy-2-butanone-4-phosphate synthase (EC 4.1.99.12); GTP cyclohydrolase II (EC 3.5.4.25). Genes: ribBA (C5L39_02170, A0A3M8K9S7)
  D-ribulose 5-phosphate = (2S)-2-hydroxy-3-oxobutyl phosphate + formate + H(+) [RHEA:18457]
  GTP + 4 H2O = 2,5-diamino-6-hydroxy-4-(5-phosphoribosylamino)-pyrimidine + formate + 2 phosphate + 3 H(+) [RHEA:23704]

Sub-pathway: 5-amino-6-(D-ribitylamino)uracil from GTP
Step 2 of 4: diaminohydroxyphosphoribosylaminopyrimidine deaminase (EC 3.5.4.26); 5-amino-6-(5-phosphoribosylamino)uracil reductase (EC 1.1.1.193). Genes: ribD (C5L39_02180, A0A3M8K7T2)
  2,5-diamino-6-hydroxy-4-(5-phosphoribosylamino)-pyrimidine + H2O + H(+) = 5-amino-6-(5-phospho-D-ribosylamino)uracil + NH4(+) [RHEA:21868]
  5-amino-6-(5-phospho-D-ribitylamino)uracil + NADP(+) = 5-amino-6-(5-phospho-D-ribosylamino)uracil + NADPH + H(+) [RHEA:17845]

Sub-pathway: riboflavin from 2-hydroxy-3-oxobutyl phosphate and 5-amino-6-(D-ribitylamino)uracil
Step 1 of 2: 6,7-dimethyl-8-ribityllumazine synthase (EC 2.5.1.78). Genes: ribH (C5L39_02165, A0A3M8K7K4)
  (2S)-2-hydroxy-3-oxobutyl phosphate + 5-amino-6-(D-ribitylamino)uracil = 6,7-dimethyl-8-(1-D-ribityl)lumazine + phosphate + 2 H2O + H(+) [RHEA:26152]

Pathway: riboflavin biosynthesis (cofactor biosynthesis) in Corynebacterium alimapuense.
